Organism: Anaeromicrobium sediminis. Proteins placed by automatic annotation (unreviewed entries).

Sub-pathway: protein N(6)-(lipoyl)lysine from octanoyl-[acyl-carrier-protein]
Step 1 of 2: lipoyl(octanoyl) transferase (EC 2.3.1.181). Genes: lipB (CCE28_18045, A0A267MDV0)
  octanoyl-[ACP] + L-lysyl-[protein] = N(6)-octanoyl-L-lysyl-[protein] + holo-[ACP] + H(+) [RHEA:17665]
Step 2 of 2: lipoyl synthase (EC 2.8.1.8). Genes: lipA (CCE28_18050, A0A267ME26)
  [[Fe-S] cluster scaffold protein carrying a second [4Fe-4S](2+) cluster] + N(6)-octanoyl-L-lysyl-[protein] + 2 oxidized [2Fe-2S]-[ferredoxin] + 2 S-adenosyl-L-methionine + 4 H(+) = [[Fe-S] cluster scaffold protein] + N(6)-[(R)-dihydrolipoyl]-L-lysyl-[protein] + 4 Fe(3+) + 2 hydrogen sulfide + 2 5'-deoxyadenosine + 2 L-methionine + 2 reduced [2Fe-2S]-[ferredoxin] [RHEA:16585]

Pathway: protein lipoylation via endogenous pathway (protein modification) in Anaeromicrobium sediminis.
